MapMan bin: Lipid metabolism > sphingolipid biosynthesis > ceramide synthase (LOH)
Species: Micromonas commoda
Database: MapMan bin assignment (PLAZA 5.0)
Identifier: 5.4.6
Parent bin: Lipid metabolism > sphingolipid biosynthesis

Genes assigned to this bin (1):
- MCO01G405
